LPS lipid A biosynthesis in Brucella neotomae 5K33

Class: Bacterial outer membrane biogenesis. Proteins placed by automatic annotation (unreviewed entries).

Member: UDP-N-acetylglucosamine diphosphorylase (EC 2.7.7.23); glucosamine-1-phosphate N-acetyltransferase (EC 2.3.1.157). Genes: glmU (BANG_02382, A0A7U8PVN7)
  N-acetyl-alpha-D-glucosamine 1-phosphate + UTP + H(+) = UDP-N-acetyl-alpha-D-glucosamine + diphosphate [RHEA:13509]
  alpha-D-glucosamine 1-phosphate + acetyl-CoA = N-acetyl-alpha-D-glucosamine 1-phosphate + CoA + H(+) [RHEA:13725]
Member: UDP-3-O-(3-hydroxymyristoyl)glucosamine N-acyltransferase (EC 2.3.1.191). Genes: lpxD (BANG_01431, A0A7U8PWW1)
  a UDP-3-O-[(3R)-3-hydroxyacyl]-alpha-D-glucosamine + a (3R)-hydroxyacyl-[ACP] = a UDP-2-N,3-O-bis[(3R)-3-hydroxyacyl]-alpha-D-glucosamine + holo-[ACP] + H(+) [RHEA:53836]
